Poly-(R)-3-hydroxybutanoate biosynthesis in Leucothrix arctica

Class: Biopolymer metabolism. Proteins placed by automatic annotation (unreviewed entries).

Other members. Genes: DKT75_13125 (A0A317CG61)
